MapMan bin: Cell cycle organisation > mitosis and meiosis > metaphase to anaphase transition > Anaphase-Promoting Complex/Cyclosome (APC/C)-dependent ubiquitination
Species: Solanum lycopersicum
Database: MapMan bin assignment (PLAZA 5.0)
Identifier: 13.3.3.1
Parent bin: Cell cycle organisation > mitosis and meiosis > metaphase to anaphase transition
Child terms with annotated genes: Cell cycle organisation > mitosis and meiosis > metaphase to anaphase transition > Anaphase-Promoting Complex/Cyclosome (APC/C)-dependent ubiquitination > APC/C E3 ubiquitin protein ligase complex (8); Cell cycle organisation > mitosis and meiosis > metaphase to anaphase transition > Anaphase-Promoting Complex/Cyclosome (APC/C)-dependent ubiquitination > E2 ubiquitin-conjugating protein (1); Cell cycle organisation > mitosis and meiosis > metaphase to anaphase transition > Anaphase-Promoting Complex/Cyclosome (APC/C)-dependent ubiquitination > activator protein (FZR) (2); Cell cycle organisation > mitosis and meiosis > metaphase to anaphase transition > Anaphase-Promoting Complex/Cyclosome (APC/C)-dependent ubiquitination > activator protein (CDC20) (3); Cell cycle organisation > mitosis and meiosis > metaphase to anaphase transition > Anaphase-Promoting Complex/Cyclosome (APC/C)-dependent ubiquitination > regulatory protein (OSD1/UVI4) (1)

Cell cycle organisation > mitosis and meiosis > metaphase to anaphase transition > Anaphase-Promoting Complex/Cyclosome (APC/C)-dependent ubiquitination > APC/C E3 ubiquitin protein ligase complex (8):
Solyc08g067190.4 LOC101261990 LOC101255653 LOC101260121 Solyc06g048460.2 Solyc03g061600.4 LOC101267195 LOC101243993

Cell cycle organisation > mitosis and meiosis > metaphase to anaphase transition > Anaphase-Promoting Complex/Cyclosome (APC/C)-dependent ubiquitination > E2 ubiquitin-conjugating protein (1):
LOC101266186

Cell cycle organisation > mitosis and meiosis > metaphase to anaphase transition > Anaphase-Promoting Complex/Cyclosome (APC/C)-dependent ubiquitination > activator protein (FZR) (2):
ccs52A LOC101257937

Cell cycle organisation > mitosis and meiosis > metaphase to anaphase transition > Anaphase-Promoting Complex/Cyclosome (APC/C)-dependent ubiquitination > activator protein (CDC20) (3):
- cdc20-1 (cell division control 20-1)
- LOC101244602 (cell division cycle 20.2, cofactor of APC complex)
- Solyc06g072830.4

Cell cycle organisation > mitosis and meiosis > metaphase to anaphase transition > Anaphase-Promoting Complex/Cyclosome (APC/C)-dependent ubiquitination > regulatory protein (OSD1/UVI4) (1):
LOC101260887
